# Cell wall organisation > pectin > rhamnogalacturonan II

Organism: Oropetium thomaeum
Source: MapMan bin assignment (PLAZA 5.0)

Cell wall organisation > pectin > rhamnogalacturonan II > biosynthesis (5):
Ot_Chr2_g10710, Ot_Chr5_g03899, Ot_Chr1_g14388, Ot_Chr5_g27232, Ot_Chr9_g13776

Identifier: 21.3.3
Parent bin: Cell wall organisation > pectin
Child terms with annotated genes: Cell wall organisation > pectin > rhamnogalacturonan II > biosynthesis (5)
